A KEGG organism pathway
Organism: Rhizobium gallicum bv. gallicum (Prokaryotes > Bacteria > Alphaproteobacteria > Rhizobium)
Derived from the reference map by orthology, which does not show that the pathway is active here.

[Reaction sequence 1]
1. L-Methionine => S-Adenosyl-L-methionine. Orthophosphate + Diphosphate + S-Adenosyl-L-methionine <=> ATP + L-Methionine + H2O (R00177, EC 2.5.1.6). Catalysed by S-adenosylmethionine synthetase: metK (RGR602_CH00399).
2. S-Adenosyl-L-methionine => S-Adenosyl-L-homocysteine. S-Adenosyl-L-methionine + DNA cytosine <=> S-Adenosyl-L-homocysteine + 5-Methylcytosine in DNA (R04858, EC 2.1.1.37). Catalysed by DNA (cytosine-5)-methyltransferase 1: RGR602_PB00033.
3. S-Adenosyl-L-homocysteine => L-Homocysteine. S-Adenosyl-L-homocysteine + H2O <=> Adenosine + L-Homocysteine (R00192, EC 3.13.2.1). Catalysed by adenosylhomocysteinase: ahcY-1 (RGR602_CH00032), ahcY-2 (RGR602_PC00413).
4. L-Serine + L-Homocysteine => L-Cystathionine. L-Serine + L-Homocysteine <=> L-Cystathionine + H2O (R01290, EC 4.2.1.22). Catalysed by cystathionine beta-synthase: cysK-2 (RGR602_PC00900).

[Reaction sequence 2]
1. L-Serine <=> O-Acetyl-L-serine. L-Serine + Acetyl-CoA <=> O-Acetyl-L-serine + CoA (R00586, EC 2.3.1.30). Catalysed by serine O-acetyltransferase: cysE (RGR602_CH01791).
2. O-Acetyl-L-serine + Hydrogen sulfide => L-Cysteine. O-Acetyl-L-serine + Hydrogen sulfide <=> L-Cysteine + Acetate (R00897, EC 2.5.1.47). Catalysed by cysteine synthase: cysK-1 (RGR602_CH00340), cysB (RGR602_CH01661).

[Reaction sequence 3 (genes listed for only part of it)]
1. L-Aspartate => 4-Phospho-L-aspartate. ATP + L-Aspartate <=> ADP + 4-Phospho-L-aspartate (R00480, EC 2.7.2.4). Catalysed by aspartate kinase: lysC (RGR602_CH03672).
2. 4-Phospho-L-aspartate => L-Aspartate 4-semialdehyde. L-Aspartate 4-semialdehyde + Orthophosphate + NADP+ <=> 4-Phospho-L-aspartate + NADPH + H+ (R02291, EC 1.2.1.11). Catalysed by aspartate-semialdehyde dehydrogenase: asd (RGR602_CH04025), RGR602_PB00299.
3. L-Aspartate 4-semialdehyde <=> L-Homoserine. L-Homoserine + NAD+ <=> L-Aspartate 4-semialdehyde + NADH + H+ (R01773, EC 1.1.1.3). Catalysed by homoserine dehydrogenase: hom (RGR602_CH01751). Alternatively: L-Homoserine + NADP+ <=> L-Aspartate 4-semialdehyde + NADPH + H+ (R01775, EC 1.1.1.3). Catalysed by homoserine dehydrogenase: hom.
4. L-Homoserine <=> O-Succinyl-L-homoserine. Succinyl-CoA + L-Homoserine <=> CoA + O-Succinyl-L-homoserine (R01777, EC 2.3.1.46). Catalysed by homoserine O-succinyltransferase/O-acetyltransferase: metA (RGR602_CH03928).
5. O-Succinyl-L-homoserine => L-Cystathionine. Reaction R03260. No gene is listed for this step.
6. From the product of step 3: L-Homoserine => O-Phospho-L-homoserine. Reaction R01771. No gene is listed for this step.
7. O-Phospho-L-homoserine => L-Cystathionine. Reaction R13363. No gene is listed for this step.
8. L-Cystathionine => L-Homocysteine. L-Cystathionine + H2O <=> L-Homocysteine + Ammonia + Pyruvate (R01286, EC 4.4.1.13). Catalysed by cysteine-S-conjugate beta-lyase: metC-1 (RGR602_CH01787), metC-2 (RGR602_PC00194).
9. L-Homocysteine => L-Methionine. 5-Methyltetrahydrofolate + L-Homocysteine <=> Tetrahydrofolate + L-Methionine (R00946, EC 2.1.1.13). Catalysed by 5-methyltetrahydrofolate--homocysteine methyltransferase: metH (RGR602_CH02556).

[Further reactions]
  5'-Methylthioadenosine => 5-Methylthio-D-ribose. 5'-Methylthioadenosine + H2O <=> Adenine + 5-Methylthio-D-ribose (R01401, EC 3.2.2.9). Catalysed by adenosylhomocysteine nucleosidase: RGR602_CH00315.
  5'-Methylthioadenosine => S-Methyl-5-thio-D-ribose 1-phosphate. 5'-Methylthioadenosine + Orthophosphate <=> Adenine + S-Methyl-5-thio-D-ribose 1-phosphate (R01402, EC 2.4.2.28). Catalysed by purine-nucleoside/S-methyl-5'-thioadenosine phosphorylase / adenosine deaminase: RGR602_CH02650.
  S-Adenosyl-L-homocysteine => S-Ribosyl-L-homocysteine. S-Adenosyl-L-homocysteine + H2O <=> S-Ribosyl-L-homocysteine + Adenine (R00194, EC 3.2.2.9). Catalysed by adenosylhomocysteine nucleosidase: RGR602_CH00315.
  L-Methionine => Methanethiol. L-Methionine + H2O <=> Methanethiol + Ammonia + 2-Oxobutanoate (R00654, EC 4.4.1.11). Catalysed by methionine-gamma-lyase: mdeA (RGR602_CH00598).
  Methanethiol => L-Methionine. O-Acetyl-L-homoserine + Methanethiol <=> L-Methionine + Acetate (R00651, EC 2.5.1.49). Catalysed by O-acetylhomoserine (thiol)-lyase: RGR602_CH01445.
  S-Adenosyl-L-methionine => N-Acyl-L-homoserine lactone + 5'-Methylthioadenosine. Acyl-[acyl-carrier protein] + S-Adenosyl-L-methionine <=> Acyl-carrier protein + 5'-Methylthioadenosine + N-Acyl-L-homoserine lactone (R08940, EC 2.3.1.184). Catalysed by acyl homoserine lactone synthase: traI-3 (RGR602_PB00514), traI-2 (RGR602_PA00197), traI-1 (RGR602_CH03096).
  L-Homoserine => O-Acetyl-L-homoserine. Acetyl-CoA + L-Homoserine <=> CoA + O-Acetyl-L-homoserine (R01776, EC 2.3.1.31). Catalysed by homoserine O-succinyltransferase/O-acetyltransferase: metA.
  O-Acetyl-L-homoserine => L-Homocysteine. O-Acetyl-L-homoserine + Hydrogen sulfide <=> L-Homocysteine + Acetate (R01287, EC 2.5.1.49). Catalysed by O-acetylhomoserine (thiol)-lyase: RGR602_CH01445.
  O-Acetyl-L-homoserine => L-Homocysteine. O-Acetyl-L-homoserine + Thiosulfate + Thioredoxin + H+ <=> L-Homocysteine + Sulfite + Thioredoxin disulfide + Acetate (R02026). Catalysed by O-acetylhomoserine (thiol)-lyase: RGR602_CH01445.
  2-Oxobutanoate <=> (S)-2-Aminobutanoate. (S)-2-Aminobutanoate + 2-Oxoglutarate <=> 2-Oxobutanoate + L-Glutamate (R10991, EC 2.6.1.42). Catalysed by branched-chain amino acid aminotransferase: ilvE (RGR602_CH02639), RGR602_CH01118.
  (S)-2-Aminobutanoate => gamma-L-Glutamyl-L-2-aminobutyrate. ATP + L-Glutamate + (S)-2-Aminobutanoate <=> ADP + Orthophosphate + gamma-L-Glutamyl-L-2-aminobutyrate (R10993, EC 6.3.2.2). Catalysed by glutamate---cysteine ligase: gsh (RGR602_CH00859).
  gamma-L-Glutamyl-L-2-aminobutyrate => Ophthalmate. ATP + gamma-L-Glutamyl-L-2-aminobutyrate + Glycine <=> ADP + Orthophosphate + Ophthalmate (R10994, EC 6.3.2.3). Catalysed by glutathione synthase: gshB (RGR602_CH00338), RGR602_PC01633.
  O-Succinyl-L-homoserine => L-Homocysteine. O-Succinyl-L-homoserine + Hydrogen sulfide <=> L-Homocysteine + Succinate (R01288, EC 2.5.1.-). Catalysed by O-succinylhomoserine sulfhydrylase: metZ (RGR602_CH00552).
  L-Cysteine <=> Pyruvate. L-Cysteine + H2O <=> Hydrogen sulfide + Pyruvate + Ammonia (R00782, EC 4.4.1.13). Catalysed by cysteine-S-conjugate beta-lyase: metC-1, metC-2.
  3-Sulfino-L-alanine => 3-Sulfinylpyruvate. 3-Sulfino-L-alanine + 2-Oxoglutarate <=> 3-Sulfinylpyruvate + L-Glutamate (R02619, EC 2.6.1.1). Catalysed by aspartate aminotransferase: aatA-1 (RGR602_CH02629), aatB (RGR602_PC00452), aatA-2 (RGR602_PC01981).
  Mercaptopyruvate => Pyruvate. Mercaptopyruvate + Thioredoxin <=> Hydrogen sulfide + Pyruvate + Thioredoxin disulfide (R03105, EC 2.8.1.2). Catalysed by thiosulfate/3-mercaptopyruvate sulfurtransferase: sseA (RGR602_CH01659).
  L-Cysteine <=> Mercaptopyruvate. L-Cysteine + 2-Oxoglutarate <=> Mercaptopyruvate + Glutamate (R00896, EC 2.6.1.1). Catalysed by aspartate aminotransferase: aatA-1, aatB, aatA-2.
  L-Cysteate <=> 3-Sulfopyruvate. L-Cysteate + 2-Oxoglutarate <=> 3-Sulfopyruvate + L-Glutamate (R02433, EC 2.6.1.1). Catalysed by aspartate aminotransferase: aatA-1, aatB, aatA-2.
  L-Cystine => Thiocysteine. L-Cystine + H2O <=> Pyruvate + Ammonia + Thiocysteine (R02408, EC 4.4.1.13). Catalysed by cysteine-S-conjugate beta-lyase: metC-1, metC-2.
  L-Serine => Dehydroalanine. L-Serine <=> Dehydroalanine + H2O (R00590, EC 4.3.1.17). Catalysed by L-serine dehydratase: sdaA (RGR602_CH02014).
  O-Phospho-L-serine <=> 3-Phosphonooxypyruvate. O-Phospho-L-serine + 2-Oxoglutarate <=> 3-Phosphonooxypyruvate + L-Glutamate (R04173, EC 2.6.1.52). Catalysed by phosphoserine aminotransferase: serC (RGR602_CH03352).
  3-Phosphonooxypyruvate <=> 3-Phospho-D-glycerate. 3-Phospho-D-glycerate + NAD+ <=> 3-Phosphonooxypyruvate + NADH + H+ (R01513, EC 1.1.1.95). Catalysed by D-3-phosphoglycerate dehydrogenase / 2-oxoglutarate reductase: serA-2 (RGR602_PA00022), serA-1 (RGR602_CH03351), RGR602_PC00427.
  O-Phospho-L-serine => L-Cysteine. O-Phospho-L-serine + Hydrogen sulfide <=> L-Cysteine + Orthophosphate (R07274, EC 2.5.1.47). Catalysed by cysteine synthase: cysK-1, cysB.
  O-Phospho-L-serine => S-Sulfo-L-cysteine. O-Phospho-L-serine + Thiosulfate <=> S-Sulfo-L-cysteine + Orthophosphate (R12092, EC 2.8.5.1). Catalysed by S-sulfo-L-cysteine synthase (3-phospho-L-serine-dependent): RGR602_PB00321.
  1-Aminocyclopropane-1-carboxylate => 2-Oxobutanoate. 1-Aminocyclopropane-1-carboxylate + H2O <=> 2-Oxobutanoate + Ammonia (R00997, EC 3.5.99.7). Catalysed by 1-aminocyclopropane-1-carboxylate deaminase: acdS (RGR602_PB00298).
  (2R)-3-Sulfolactate <=> 3-Sulfopyruvate. (2R)-3-Sulfolactate + NAD+ <=> 3-Sulfopyruvate + NADH + H+ (R07136, EC 1.1.1.37). Catalysed by malate dehydrogenase: mdh (RGR602_CH03811).
  (2R)-3-Sulfolactate <=> 3-Sulfopyruvate. (2R)-3-Sulfolactate + NADP+ <=> 3-Sulfopyruvate + NADPH + H+ (R07137, EC 1.1.1.338). Catalysed by (2R)-3-sulfolactate dehydrogenase (NADP+): RGR602_CH03906.

The pathway described above: Cysteine and methionine metabolism - Rhizobium gallicum bv. gallicum
KEGG pathway rga00270
Class: Metabolism > Amino acid metabolism

[Modules complete in this genome]
  Cysteine biosynthesis, serine => cysteine (M00021)
  Methionine degradation (M00035)
